A KEGG organism pathway
Organism: Clostridiales bacterium FE2010 (Prokaryotes > Bacteria > Clostridia > unclassified Eubacteriales)
Genes are placed on KEGG's reference pathway by orthology. The organism may not use every step.
Only part of this genome's gene assignments is listed here.

Reactions:
Daidzin => Daidzein. Daidzin + H2O <=> Daidzein + beta-D-Glucose (R13051, EC 3.2.1.21). Catalysed by beta-glucosidase: JS518_01210, JS518_04735, JS518_06850, JS518_12810, JS518_12820; beta-glucosidase: JS518_12870.
Genistin => Genistein. Genistin + H2O <=> Genistein + beta-D-Glucose (R13052, EC 3.2.1.21). Catalysed by beta-glucosidase: JS518_01210, JS518_04735, JS518_06850, JS518_12810, JS518_12820; beta-glucosidase: JS518_12870.
Rutin => Isoquercitrin. Rutin + H2O <=> Isoquercitrin + beta-L-Rhamnose (R13063, EC 3.2.1.40). Catalysed by alpha-L-rhamnosidase: JS518_08700.
Isoquercitrin => Quercetin. Isoquercitrin + H2O <=> Quercetin + beta-D-Glucose (R13065, EC 3.2.1.21). Catalysed by beta-glucosidase: JS518_01210, JS518_04735, JS518_06850, JS518_12810, JS518_12820; beta-glucosidase: JS518_12870.
Naringin => Naringenin 7-O-beta-D-glucoside. Naringin + H2O <=> Naringenin 7-O-beta-D-glucoside + beta-L-Rhamnose (R13064, EC 3.2.1.40). Catalysed by alpha-L-rhamnosidase: JS518_08700.
Naringenin 7-O-beta-D-glucoside => Naringenin. Naringenin 7-O-beta-D-glucoside + H2O <=> Naringenin + beta-D-Glucose (R13081, EC 3.2.1.21). Catalysed by beta-glucosidase: JS518_01210, JS518_04735, JS518_06850, JS518_12810, JS518_12820; beta-glucosidase: JS518_12870.

This pathway is Degradation of flavonoids - Clostridiales bacterium FE2010.
KEGG pathway cbaf00946
Class: Metabolism > Biosynthesis of other secondary metabolites
